Organism: Arabidopsis thaliana
Source: MapMan bin assignment (MapMan store resource 532)

Genes assigned to this bin (1):
- MGL (methionine gamma-lyase)

MapMan bin: Amino acid metabolism > aspartate group amino acid biosynthesis > aspartate-derived amino acids > isoleucine > methionine gamma-lyase
Identifier: 4.2.2.8.2
Parent bin: Amino acid metabolism > aspartate group amino acid biosynthesis > aspartate-derived amino acids > isoleucine
